A KEGG organism pathway
Organism: Mycoplasma crocodyli (Prokaryotes > Bacteria > Mycoplasmatota > Mycoplasma)
Projected from a reference pathway through KEGG orthologs, so not all of it need apply to this organism.

Reactions
  L-Tyrosine => L-Tyrosyl-tRNA(Tyr). ATP + L-Tyrosine + tRNA(Tyr) <=> AMP + Diphosphate + L-Tyrosyl-tRNA(Tyr) (R02918, EC 6.1.1.1). Catalysed by tyrosyl-tRNA synthetase: tyrS (MCRO_0048).
  L-Alanine => L-Alanyl-tRNA. ATP + L-Alanine + tRNA(Ala) <=> AMP + Diphosphate + L-Alanyl-tRNA (R03038, EC 6.1.1.7). Catalysed by alanyl-tRNA synthetase: alaS (MCRO_0217).
  L-Arginine => L-Arginyl-tRNA(Arg). ATP + L-Arginine + tRNA(Arg) <=> AMP + Diphosphate + L-Arginyl-tRNA(Arg) (R03646, EC 6.1.1.19). Catalysed by arginyl-tRNA synthetase: argS (MCRO_0622).
  L-Asparagine => L-Asparaginyl-tRNA(Asn). ATP + L-Asparagine + tRNA(Asn) <=> AMP + Diphosphate + L-Asparaginyl-tRNA(Asn) (R03648, EC 6.1.1.22). Catalysed by asparaginyl-tRNA synthetase: asnS (MCRO_0234).
  L-Asparaginyl-tRNA(Asn) => L-Aspartyl-tRNA(Asn). L-Asparaginyl-tRNA(Asn) + L-Glutamate + Orthophosphate + ADP <=> L-Aspartyl-tRNA(Asn) + L-Glutamine + ATP + H2O (R04212, EC 6.3.5.6). Catalysed by aspartyl-tRNA(Asn)/glutamyl-tRNA(Gln) amidotransferase subunit A: gatA (MCRO_0514); aspartyl-tRNA(Asn)/glutamyl-tRNA(Gln) amidotransferase subunit B: gatB (MCRO_0513); aspartyl-tRNA(Asn)/glutamyl-tRNA(Gln) amidotransferase subunit C: MCRO_0515.
  L-Cysteine => L-Cysteinyl-tRNA(Cys). ATP + L-Cysteine + tRNA(Cys) <=> AMP + Diphosphate + L-Cysteinyl-tRNA(Cys) (R03650, EC 6.1.1.16). Catalysed by cysteinyl-tRNA synthetase: cysS (MCRO_0599).
  L-Glutamate => L-Glutamyl-tRNA(Gln). ATP + L-Glutamate + tRNA(Gln) <=> AMP + Diphosphate + L-Glutamyl-tRNA(Gln) (R03651, EC 6.1.1.24). Catalysed by nondiscriminating glutamyl-tRNA synthetase: gltX (MCRO_0522).
  Glutaminyl-tRNA => L-Glutamyl-tRNA(Gln). Glutaminyl-tRNA + L-Glutamate + Orthophosphate + ADP <=> L-Glutamyl-tRNA(Gln) + L-Glutamine + ATP + H2O (R03905, EC 6.3.5.7). Catalysed by aspartyl-tRNA(Asn)/glutamyl-tRNA(Gln) amidotransferase subunit A: gatA; aspartyl-tRNA(Asn)/glutamyl-tRNA(Gln) amidotransferase subunit B: gatB; aspartyl-tRNA(Asn)/glutamyl-tRNA(Gln) amidotransferase subunit C: MCRO_0515.
  Glycine => Glycyl-tRNA(Gly). ATP + Glycine + tRNA(Gly) <=> AMP + Diphosphate + Glycyl-tRNA(Gly) (R03654, EC 6.1.1.14). Catalysed by glycyl-tRNA synthetase: glyS (MCRO_0274).
  L-Histidine => L-Histidyl-tRNA(His). ATP + L-Histidine + tRNA(His) <=> AMP + Diphosphate + L-Histidyl-tRNA(His) (R03655, EC 6.1.1.21). Catalysed by histidyl-tRNA synthetase: hisRS (MCRO_0380).
  L-Isoleucine => L-Isoleucyl-tRNA(Ile). ATP + L-Isoleucine + tRNA(Ile) <=> AMP + Diphosphate + L-Isoleucyl-tRNA(Ile) (R03656, EC 6.1.1.5). Catalysed by isoleucyl-tRNA synthetase: ileS (MCRO_0195).
  L-Leucine => L-Leucyl-tRNA. ATP + L-Leucine + tRNA(Leu) <=> AMP + Diphosphate + L-Leucyl-tRNA (R03657, EC 6.1.1.4). Catalysed by leucyl-tRNA synthetase: leuS (MCRO_0226).
  L-Lysine => L-Lysyl-tRNA. ATP + L-Lysine + tRNA(Lys) <=> AMP + Diphosphate + L-Lysyl-tRNA (R03658, EC 6.1.1.6). Catalysed by lysyl-tRNA synthetase, class II: lysS (MCRO_0771).
  L-Methionine => L-Methionyl-tRNA. ATP + L-Methionine + tRNA(Met) <=> AMP + Diphosphate + L-Methionyl-tRNA (R03659, EC 6.1.1.10). Catalysed by methionyl-tRNA synthetase: metG (MCRO_0163).
  L-Methionyl-tRNA + 10-Formyltetrahydrofolate <=> Tetrahydrofolate + N-Formylmethionyl-tRNA (R03940, EC 2.1.2.9). Catalysed by methionyl-tRNA formyltransferase: fmt (MCRO_0559).
  L-Phenylalanine => L-Phenylalanyl-tRNA(Phe). ATP + L-Phenylalanine + tRNA(Phe) <=> AMP + Diphosphate + L-Phenylalanyl-tRNA(Phe) (R03660, EC 6.1.1.20). Catalysed by phenylalanyl-tRNA synthetase alpha chain: pheS (MCRO_0314); phenylalanyl-tRNA synthetase beta chain: pheT (MCRO_0312).
  L-Proline => L-Prolyl-tRNA(Pro). ATP + L-Proline + tRNA(Pro) <=> AMP + Diphosphate + L-Prolyl-tRNA(Pro) (R03661, EC 6.1.1.15). Catalysed by prolyl-tRNA synthetase: proS (MCRO_0674).
  L-Serine => L-Seryl-tRNA(Ser). ATP + L-Serine + tRNA(Ser) <=> AMP + Diphosphate + L-Seryl-tRNA(Ser) (R03662, EC 6.1.1.11). Catalysed by seryl-tRNA synthetase: serS (MCRO_0758).
  L-Threonine => L-Threonyl-tRNA(Thr). ATP + L-Threonine + tRNA(Thr) <=> AMP + Diphosphate + L-Threonyl-tRNA(Thr) (R03663, EC 6.1.1.3). Catalysed by threonyl-tRNA synthetase: thrS (MCRO_0382).
  L-Tryptophan => L-Tryptophanyl-tRNA(Trp). ATP + L-Tryptophan + tRNA(Trp) <=> AMP + Diphosphate + L-Tryptophanyl-tRNA(Trp) (R03664, EC 6.1.1.2). Catalysed by tryptophanyl-tRNA synthetase: trpS (MCRO_0383).
  L-Valine => L-Valyl-tRNA(Val). ATP + L-Valine + tRNA(Val) <=> AMP + Diphosphate + L-Valyl-tRNA(Val) (R03665, EC 6.1.1.9). Catalysed by valyl-tRNA synthetase: valS (MCRO_0545).
  L-Glutamate => L-Glutamyl-tRNA(Glu). tRNA(Glu) + L-Glutamate + ATP <=> L-Glutamyl-tRNA(Glu) + Diphosphate + AMP (R05578, EC 6.1.1.24). Catalysed by nondiscriminating glutamyl-tRNA synthetase: gltX.
  L-Serine => L-Seryl-tRNA(Sec). ATP + L-Serine + tRNA(Sec) <=> AMP + Diphosphate + L-Seryl-tRNA(Sec) (R08218, EC 6.1.1.11). Catalysed by seryl-tRNA synthetase: serS.

Other genes on the map
  MCRO_0186: tRNA-Ala [K14218]
  MCRO_0097: tRNA-Arg [K14219]
  MCRO_0083: tRNA-Arg [K14219]
  MCRO_0621: tRNA-Arg [K14219]
  MCRO_0628: tRNA-Arg [K14219]
  MCRO_0609: tRNA-Asn [K14220]
  MCRO_0191: tRNA-Asp [K14221]
  MCRO_0082: tRNA-OTHER [K14222]
  MCRO_0673: tRNA-Gln [K14223]
  MCRO_0608: tRNA-Glu [K14224]
  MCRO_0236: tRNA-Gly [K14225]
  MCRO_0662: tRNA-His [K14226]
  MCRO_0426: tRNA-Ile [K14227]
  MCRO_0422: tRNA-Leu [K14228]
  MCRO_0334: tRNA-Leu [K14228]
  MCRO_0605: tRNA-Leu [K14228]
  MCRO_0292: tRNA-Leu [K14228]
  MCRO_0423: tRNA-Lys [K14229]
  MCRO_0523: tRNA-Lys [K14229]
  MCRO_0187: tRNA-Met [K14230]
  MCRO_0190: tRNA-Met [K14230]
  MCRO_0188: tRNA-Met [K14230]
  MCRO_0192: tRNA-Phe [K14231]
  MCRO_0185: tRNA-Pro [K14232]
  MCRO_0189: tRNA-Ser [K14233]
  MCRO_0299: tRNA-Ser [K14233]
  MCRO_0318: tRNA-Ser [K14233]
  MCRO_0317: tRNA-Thr [K14234]
  MCRO_0054: tRNA-Thr [K14234]
  MCRO_0606: tRNA-Thr [K14234]
  MCRO_0099: tRNA-Trp [K14235]
  MCRO_0672: tRNA-Tyr [K14236]
  MCRO_0607: tRNA-Val [K14237]
  MCRO_0679: tRNA-Sec [K14238]

Compounds on the reference map, across all species
L-Glutamate; Glycine; L-Alanine; L-Lysine; L-Aspartate; L-Arginine; L-Glutamine; L-Serine; L-Methionine; L-Tryptophan; L-Phenylalanine; L-Tyrosine; L-Cysteine; Tetrahydrofolate; L-Leucine; L-Histidine; L-Proline; L-Asparagine; L-Valine; L-Threonine; 10-Formyltetrahydrofolate; L-Isoleucine; L-Alanyl-tRNA; O-Phospho-L-serine; L-Lysyl-tRNA; L-Leucyl-tRNA; L-Arginyl-tRNA(Arg); Glutaminyl-tRNA; Glycyl-tRNA(Gly); L-Methionyl-tRNA; L-Seryl-tRNA(Ser); L-Valyl-tRNA(Val); L-Prolyl-tRNA(Pro); L-Tyrosyl-tRNA(Tyr); L-Aspartyl-tRNA(Asp); L-Glutamyl-tRNA(Glu); L-Histidyl-tRNA(His); L-Threonyl-tRNA(Thr); L-Cysteinyl-tRNA(Cys); L-Isoleucyl-tRNA(Ile); N-Formylmethionyl-tRNA; L-Asparaginyl-tRNA(Asn); L-Phenylalanyl-tRNA(Phe); L-Tryptophanyl-tRNA(Trp); L-Glutamyl-tRNA(Gln); L-Aspartyl-tRNA(Asn); L-Seryl-tRNA(Sec); L-Selenocysteinyl-tRNA(Sec); L-Pyrrolysine; O-Phosphoseryl-tRNA(Sec); O-Phosphoseryl-tRNA(Cys); L-Pyrrolysyl-tRNA(Pyl)

Name of this pathway: Aminoacyl-tRNA biosynthesis - Mycoplasma crocodyli
KEGG pathway mcd00970
Class: Genetic Information Processing > Translation

Related pathways
  Glycine, serine and threonine metabolism; Cysteine and methionine metabolism; Arginine and proline metabolism; Tryptophan metabolism
